PHAs Metabolism in Actinomyces vaccimaxillae DSM 15804
Subsystem of EMBL GEMs Actinomyces vaccimaxillae DSM 15804, a genome-scale metabolic model of Actinomyces vaccimaxillae DSM 15804. It holds 4 reactions and 1 gene.
The model file names no subsystems; reactions are grouped by the subsystem or pathway that their identifiers have in BiGG, VMH, KEGG or MetaCyc, so a group may be only a fragment of its pathway.

- (R)-3-Hydroxydodecanoyl-[acyl-carrier protein] + CoA <=> Acyl carrier protein + (R)-3-Hydroxydodecanoyl-CoA in the cytosol. 3 Hydroxyacyl ACPCoA Transacylase, no gene assigned.
- (R)-3-Hydroxytetradecanoyl-[acyl-carrier protein] + CoA <=> Acyl carrier protein + (R)-3-hydroxytetradecanoyl-coa in the cytosol. 3 Hydroxyacyl ACPCoA Transacylase, no gene assigned.
- 3-Oxotetradecanoyl-CoA + H+ + NADPH <=> NADP+ + (R)-3-hydroxytetradecanoyl-coa in the cytosol. 3R  3 Hydroxyacyl CoANADP oxidoreductase (EC 1.1.1.36), encoded by WP_022869001.1.
- 3-Oxododecanoyl-CoA + H+ + NADPH <=> NADP+ + (R)-3-Hydroxydodecanoyl-CoA in the cytosol. R  Hydroxyacyl CoANADP oxidoreductase, encoded by WP_022869001.1.